Pathway: Ubiquinone and other terpenoid-quinone biosynthesis - Staphylococcus saccharolyticus
KEGG pathway ssac00130
Organism: Staphylococcus saccharolyticus (Prokaryotes > Bacteria > Bacilli > Staphylococcus)
Projected from a reference pathway through KEGG orthologs, so not all of it need apply to this organism.
Class: Metabolism > Metabolism of cofactors and vitamins

Ubiquinone (UQ), also called coenzyme Q, and plastoquinone (PQ) are electron carriers in oxidative phosphorylation and photosynthesis, respectively. The quinoid nucleus of ubiquinone is derived from the shikimate pathway; 4-hydroxybenzoate is directly formed from chorismate in bacteria, while it can be formed from either chorismate or tyrosine in yeast. The following biosynthesis of terpenoid moiety involves reactions of prenylation, decarboxylation, and three hydroxylations alternating with three methylations. The order of these reactions are somewhat different between bacteria and yeast. Phylloquinone (vitamin K1), menaquinone (vitamin K2), and tocopherol (vitamin E) are fat-soluble vitamins. Phylloquinone is a compound present in all photosynthetic plants serving as a cofactor for photosystem I-mediated electron transport. Menaquinone is an obligatory component of the electron-transfer pathway in bacteria.

## Menaquinone biosynthesis, chorismate (+ polyprenyl-PP) => menaquinol (module M00116, complete in this genome)
1. Chorismate <=> Isochorismate (R01717, EC 5.4.4.2). Catalysed by menaquinone-specific isochorismate synthase: I6I31_07435.
2. Isochorismate => 2-Succinyl-5-enolpyruvyl-6-hydroxy-3-cyclohexene-1-carboxylate. Isochorismate + 2-Oxoglutarate <=> 2-Succinyl-5-enolpyruvyl-6-hydroxy-3-cyclohexene-1-carboxylate + CO2 (R08165, EC 2.2.1.9). Catalysed by 2-succinyl-5-enolpyruvyl-6-hydroxy-3-cyclohexene-1-carboxylate synthase: menD (I6I31_07440).
3. 2-Succinyl-5-enolpyruvyl-6-hydroxy-3-cyclohexene-1-carboxylate => (1R,6R)-6-Hydroxy-2-succinylcyclohexa-2,4-diene-1-carboxylate. 2-Succinyl-5-enolpyruvyl-6-hydroxy-3-cyclohexene-1-carboxylate <=> (1R,6R)-6-Hydroxy-2-succinylcyclohexa-2,4-diene-1-carboxylate + Pyruvate (R08166, EC 4.2.99.20). Catalysed by 2-succinyl-6-hydroxy-2,4-cyclohexadiene-1-carboxylate synthase: menH (I6I31_07445).
4. (1R,6R)-6-Hydroxy-2-succinylcyclohexa-2,4-diene-1-carboxylate => 2-Succinylbenzoate. 2-Succinylbenzoate + H2O <=> (1R,6R)-6-Hydroxy-2-succinylcyclohexa-2,4-diene-1-carboxylate (R04031, EC 4.2.1.113). Catalysed by o-succinylbenzoate synthase: menC (I6I31_10925).
5. 2-Succinylbenzoate => 2-Succinylbenzoyl-CoA. ATP + 2-Succinylbenzoate + CoA <=> AMP + Diphosphate + 2-Succinylbenzoyl-CoA (R04030, EC 6.2.1.26). Catalysed by o-succinylbenzoate---CoA ligase: menE (I6I31_10930).
6. 2-Succinylbenzoyl-CoA <=> 1,4-Dihydroxy-2-naphthoyl-CoA. 2-Succinylbenzoyl-CoA <=> 1,4-Dihydroxy-2-naphthoyl-CoA + H2O (R07263, EC 4.1.3.36). Catalysed by naphthoate synthase: menB (I6I31_07450).
7. 1,4-Dihydroxy-2-naphthoyl-CoA => 1,4-Dihydroxy-2-naphthoate. 1,4-Dihydroxy-2-naphthoyl-CoA + H2O <=> 1,4-Dihydroxy-2-naphthoate + CoA (R07262, EC 3.1.2.28). Catalysed by 1,4-dihydroxy-2-naphthoyl-CoA hydrolase: I6I31_07025.
8. 1,4-Dihydroxy-2-naphthoate + all-trans-Polyprenyl diphosphate => Demethylmenaquinol. all-trans-Polyprenyl diphosphate + 1,4-Dihydroxy-2-naphthoate <=> Demethylmenaquinol + Diphosphate + CO2 (R10757, EC 2.5.1.74). Catalysed by 1,4-dihydroxy-2-naphthoate polyprenyltransferase: I6I31_07430.
9. Demethylmenaquinol => Menaquinol. Demethylmenaquinol + S-Adenosyl-L-methionine <=> Menaquinol + S-Adenosyl-L-homocysteine (R09736, EC 2.1.1.163). Catalysed by demethylmenaquinone methyltransferase / 2-methoxy-6-polyprenyl-1,4-benzoquinol methylase: I6I31_09460.

## Further reactions
2-Methoxy-6-all-trans-polyprenyl-1,4-benzoquinol => 5-Methoxy-2-methyl-3-(all-trans-polyprenyl)benzene-1,4-diol. S-Adenosyl-L-methionine + 2-Methoxy-6-all-trans-polyprenyl-1,4-benzoquinol <=> S-Adenosyl-L-homocysteine + 5-Methoxy-2-methyl-3-(all-trans-polyprenyl)benzene-1,4-diol (R09737, EC 2.1.1.201). Catalysed by demethylmenaquinone methyltransferase / 2-methoxy-6-polyprenyl-1,4-benzoquinol methylase: I6I31_09460.
2-Polyprenyl-6-methoxy-1,4-benzoquinone + S-Adenosyl-L-methionine <=> 2-Polyprenyl-3-methyl-6-methoxy-1,4-benzoquinone + S-Adenosyl-L-homocysteine (R08774). Catalysed by demethylmenaquinone methyltransferase / 2-methoxy-6-polyprenyl-1,4-benzoquinol methylase: I6I31_09460.

## Modules complete in this genome
Menaquinone biosynthesis, chorismate (+ polyprenyl-PP) => menaquinol (M00116)
